Organism: Glycine max
Source: MapMan bin assignment (MapMan store resource 533)

Genes assigned to this bin (3):
- LOC100818466 (phosphoethanolamine N-methyltransferase)
- LOC100820554 (phosphoethanolamine N-methyltransferase)
- glyma.08g048600

MapMan bin: Lipid metabolism > glycerolipid metabolism > phosphatidylcholine biosynthesis > phospho-base N-methyltransferase
Identifier: 5.2.5.1
Parent bin: Lipid metabolism > glycerolipid metabolism > phosphatidylcholine biosynthesis
